Molybdopterin biosynthesis in Lusitaniella coriacea LEGE 07157

Class: Cofactor biosynthesis. Proteins placed by automatic annotation (unreviewed entries).

Member: molybdopterin molybdotransferase (EC 2.10.1.1). Genes: IQ249_16545 (A0A8J7JCK7)
  adenylyl-molybdopterin + molybdate = Mo-molybdopterin + AMP + H(+) [RHEA:35047]
Member: GTP 3',8-cyclase (EC 4.1.99.22). Genes: moaA (IQ249_05235, A0A8J7DNW9)
  GTP + AH2 + S-adenosyl-L-methionine = (8S)-3',8-cyclo-7,8-dihydroguanosine 5'-triphosphate + 5'-deoxyadenosine + L-methionine + A + H(+) [RHEA:49576]
Member: cyclic pyranopterin monophosphate synthase (EC 4.6.1.17). Genes: moaC (IQ249_19875, A0A8J7E0C5)
  (8S)-3',8-cyclo-7,8-dihydroguanosine 5'-triphosphate = cyclic pyranopterin phosphate + diphosphate [RHEA:49580]
Other members. Genes: IQ249_03950 (A0A8J7ARU6), IQ249_12375 (A0A8J7DZQ2)
